FMN biosynthesis in Daedalea quercina L-15889

Class: Cofactor biosynthesis. Proteins placed by automatic annotation (unreviewed entries).

Other members. Genes: DAEQUDRAFT_743672 (A0A165SY84)
